Dpp10
Organism: Rattus norvegicus (translated from human by orthology)
Identifier: Q6Q629
Protein name: Inactive dipeptidyl peptidase 10

Regulation collected from pathway and interaction resources:
1. A0A0G2JSI8 regulates transcription of Dpp10 [HTRIdb; PMID 20610535]
2. Foxp3 regulates transcription of Dpp10 [HTRIdb; PMID 20554955]
3. Binding partners, no direction known: Dpp10 [HINT, InnateDB; PMID 25740212, 15911355, 22387313]